L-threonine degradation via oxydo-reductase pathway in Nonomuraea diastatica

Class: Amino-acid degradation. Proteins placed by automatic annotation (unreviewed entries).

Sub-pathway: glycine from L-threonine
Step 1 of 2: L-threonine 3-dehydrogenase (EC 1.1.1.103). Genes: tdh (E1294_16195, A0A4R4WTI7)
  L-threonine + NAD(+) = (2S)-2-amino-3-oxobutanoate + NADH + H(+) [RHEA:13161]
Step 2 of 2: glycine C-acetyltransferase (EC 2.3.1.29). Genes: kbl (E1294_16190, A0A4R4WTG2)
  glycine + acetyl-CoA = (2S)-2-amino-3-oxobutanoate + CoA [RHEA:20736]
